One subsystem of EMBL GEMs Acinetobacter apis ANC 5114, a genome-scale metabolic model of Acinetobacter apis ANC 5114: 18 reactions and 10 genes.
The model file names no subsystems; reactions are grouped by the subsystem or pathway that their identifiers have in BiGG, VMH, KEGG or MetaCyc, so a group may be only a fragment of its pathway.

1. 3OXOADPt LPAREN ex RPAREN
   3-Oxoadipate [extracellular space] <-> 3-Oxoadipate [periplasm]

2. 4-Hydroxybenzoate transport (extracellular)
   4-Hydroxybenzoate [extracellular space] <-> 4-Hydroxybenzoate [periplasm]
   Genes: WP_088822951.1 or WP_088824316.1

3. Adenosine transport via diffusion (extracellular to periplasm)
   Adenosine [extracellular space] <-> Adenosine [periplasm]
   Genes: WP_088823703.1

4. Arsenate transporter (extracellular to periplasm)
   Arsenate [extracellular space] <-> Arsenate [periplasm]
   Genes: WP_088822951.1 or WP_088824316.1

5. Butanol transport via diffusion (extracellular to periplasm)
   Butanol [extracellular space] <-> Butanol [periplasm]
   Genes: WP_088822951.1 or WP_088824316.1

6. Benzoate transport via diffusion (extracellular to periplasm)
   Benzoate [extracellular space] <-> Benzoate [periplasm]
   Genes: WP_088822951.1 or WP_088824316.1

7. Cromate transport via diffusion (extracellular to periplasm)
   Chromate [extracellular space] <-> Chromate [periplasm]
   Genes: WP_088822951.1 or WP_088824316.1

8. Deoxyadenosine transport via diffusion (extracellular to periplasm)
   Deoxyadenosine [extracellular space] <-> Deoxyadenosine [periplasm]
   Genes: WP_088823703.1

9. Deoxycytidine transport via diffusion (extracellular to periplasm)
   Deoxycytidine [extracellular space] <-> Deoxycytidine [periplasm]
   Genes: WP_088823703.1

10. Deoxyuridine transport via diffusion (extracellular to periplasm)
   Deoxyuridine [extracellular space] <-> Deoxyuridine [periplasm]
   Genes: WP_088823703.1

11. Guanine transport via diffusion (extracellular to periplasm)
   Guanine [extracellular space] <-> Guanine [periplasm]
   Genes: WP_088822951.1 or WP_088823703.1 or WP_088824316.1

12. 4-hydroxyphenylacetate transport via diffusion (extracellular to periplasm)
   4-Hydroxyphenylacetate [extracellular space] <-> 4-Hydroxyphenylacetate [periplasm]

13. Inosine transport via diffusion (extracellular to periplasm)
   Inosine [extracellular space] <-> Inosine [periplasm]
   Genes: WP_088823703.1

14. KDO(2)-lipid IV A transport via vector (periplasm to extracellular)
   KDO(2)-lipid IV(A) [periplasm] -> KDO(2)-lipid IV(A) [extracellular space]

15. Oxalate:Formate antiporter (extracellular to periplasm)
   Oxalate [extracellular space] <-> Oxalate [periplasm]
   Genes: WP_088822951.1 or WP_088824316.1

16. Salmochelin S4 Fe III transport via ton system extracellular
   H+ [periplasm] + Salmochelin-S4-Fe-III [extracellular space] -> H+ [cytosol] + Salmochelin-S4-Fe-III [periplasm]
   Genes: (WP_088822387.1 and WP_088822420.1 and WP_088822437.1 and WP_088822947.1) or (WP_088822420.1 and WP_088822437.1 and WP_088822947.1 and WP_088823267.1) or (WP_088822420.1 and WP_088822437.1 and WP_088822947.1 and WP_088823393.1) or (WP_088822420.1 and WP_088822437.1 and WP_088822947.1 and WP_088823577.1)

17. Toluene  outer membrane porin transport
   Toluene [extracellular space] <-> Toluene [periplasm]
   Genes: WP_088822951.1 or WP_088824316.1

18. Uridine transport via diffusion (extracellular to periplasm)
   Uridine [extracellular space] <-> Uridine [periplasm]
   Genes: WP_088823703.1

Subsystem: Transport, Outer Membrane